Other types of O-glycan biosynthesis - Tupaia chinensis (Chinese tree shrew)
KEGG pathway tup00514
Organism: Tupaia chinensis (Chinese tree shrew) (Eukaryotes > Animals > Mammals > Scandentia)
Derived from the reference map by orthology, which does not show that the pathway is active here.
Class: Metabolism > Glycan biosynthesis and metabolism

O-linked glycosylation is the attachment of monosaccharides to the hydroxyl groups of amino acids, mostly serine and threonine, and is found in eukaryotes, archaea and bacteria. O-glycans exhibit diverse types of modifications where the innermost monosaccharide is N-acetylgalactosamine (map00512), mannose in mammals (map00515), and others (this map) including N-acetylglucosamine, fucose, glucose, galactose, mannose in yeast and arabinose in plants.

Reactions
UDP-alpha-D-galactose + Procollagen 5-hydroxy-L-lysine <=> UDP + 5-(D-Galactosyloxy)-L-lysine-procollagen (R03380, EC 2.4.1.50). Catalysed by collagen beta-1,O-galactosyltransferase: COLGALT1 (102473246), COLGALT2 (102489015); lysyl hydroxylase/galactosyltransferase/glucosyltransferase: PLOD3 (102476916).
UDP-glucose + 5-(D-Galactosyloxy)-L-lysine-procollagen <=> UDP + 1,2-D-Glucosyl-5-D-(galactosyloxy)-L-lysine-procollagen (R04491, EC 2.4.1.66). Catalysed by lysyl hydroxylase/galactosyltransferase/glucosyltransferase: PLOD3.
UDP-N-acetyl-D-galactosamine + [Protein]-L-serine <=> UDP + Tn antigen (R05907, EC 2.4.1.41). Catalysed by polypeptide N-acetylgalactosaminyltransferase: GALNT4 (102468073), GALNTL5 (102468448), GALNT11 (102469857), GALNT17 (102472576), GALNT3 (102474035), GALNT14 (102475528), GALNT8 (102475698), GALNT12 (102478531), GALNT15 (102481711), GALNT1 (102485315), GALNT2 (102489322), GALNT10 (102492272), GALNT5 (102495905), GALNTL6 (102497216), GALNT18 (102497550), GALNT7 (102498040), GALNT9 (102498867), GALNT6 (102501547), GALNT16 (102501714), GALNT13 (102502365).
UDP-D-galactose + Tn antigen <=> UDP + Thomsen-Friedenreich antigen (R05908, EC 2.4.1.122). Catalysed by glycoprotein-N-acetylgalactosamine 3-beta-galactosyltransferase: C1GALT1 (102479007); C1GALT1-specific chaperone 1: 102468879, C1GALT1C1 (102491240).
Dolichyl phosphate D-mannose + [Protein]-L-serine <=> Dolichyl phosphate + G13027 (R07620, EC 2.4.1.109). Catalysed by dolichyl-phosphate-mannose-protein mannosyltransferase: POMT2 (102470633), POMT1 (102491271).
UDP-D-xylose + G13051 <=> UDP + G03532 (R09290, EC 2.4.2.42). Catalysed by UDP-D-xylose:beta-D-glucoside alpha-1,3-D-xylosyltransferase: GXYLT2 (102474441), GXYLT1 (102485746).
GDP-L-fucose + [Protein]-L-serine <=> GDP + G13052 (R09295, EC 2.4.1.221). Catalysed by peptide-O-fucosyltransferase: POFUT1 (102494095), POFUT2 (102497145).
UDP-N-acetyl-D-glucosamine + G13052 <=> UDP + G13053 (R09296, EC 2.4.1.222). Catalysed by fringe: LFNG (102491172), RFNG (102493487), MFNG (102497808).
CMP-N-acetylneuraminate + G13054 <=> CMP + G05914 (R09297, EC 2.4.3.6). Catalysed by N-acetyllactosaminide alpha-2,3-sialyltransferase (sialyltransferase 6): ST3GAL3 (102486753).
CMP-N-acetylneuraminate + G13054 <=> CMP + G10982 (R09298, EC 2.4.3.1). Catalysed by beta-galactoside alpha-2,6-sialyltransferase (sialyltransferase 1): ST6GAL1 (102499508); beta-galactoside alpha-2,6-sialyltransferase (sialyltransferase 2): ST6GAL2 (102500330).
UDP-D-galactose + G13053 <=> UDP + G13054 (R09299, EC 2.4.1.-). Catalysed by beta-1,4-galactosyltransferase 1: B4GALT1 (102470655); beta-1,4-galactosyltransferase 2: B4GALT2 (102489782); beta-1,4-galactosyltransferase 3: B4GALT3 (102501629).
UDP-N-acetyl-D-glucosamine + [Protein]-L-serine <=> UDP + G12573 (R09304, EC 2.4.1.255). Catalysed by protein O-GlcNAc transferase: OGT (102479359); EGF domain-specific O-GlcNAc transferase: EOGT (102499112).
UDP-D-glucose + [Protein]-L-serine <=> UDP + G13051 (R09315, EC 2.4.1.376). Catalysed by EGF-domain serine glucosyl/xylosyltransferase: POGLUT1 (102478881).
UDP-D-glucose + G13052 <=> UDP + G10981 (R09316, EC 2.4.1.-). Catalysed by UDP-glucose:O-linked fucose beta-1,3-glucosyltransferase: B3GLCT (102468658), 102485070.
UDP-D-xylose + G03532 <=> UDP + G10913 (R12637, EC 2.4.2.62). Catalysed by xylosyl alpha-1,3-xylosyltransferase: XXYLT1 (102500896).

Other genes on the map
POFUT3 (102469513): peptide-O-fucosyltransferase [K09669; EC 2.4.1.221]
POFUT4 (102467914): peptide-O-fucosyltransferase [K11257; EC 2.4.1.221]
